A KEGG organism pathway
Organism: Opisthorchis viverrini (Southeast Asian liver fluke) (Eukaryotes > Animals > other Protostomes > Flatworms)
Genes are placed on KEGG's reference pathway by orthology. The organism may not use every step.

[Reaction sequence 1 (genes listed for only part of it)]
1. D-Glucose 1-phosphate => UDP-glucose. UTP + D-Glucose 1-phosphate <=> Diphosphate + UDP-glucose (R00289, EC 2.7.7.9). Catalysed by UTP--glucose-1-phosphate uridylyltransferase: T265_03640, T265_09173.
2. UDP-glucose => Amylose. UDP-glucose + Amylose <=> UDP + Amylose (R00292, EC 2.4.1.11). Catalysed by glycogen synthase: T265_08924; glycogenin: T265_03971, T265_08805.
3. From the substrate of step 1: D-Glucose 1-phosphate => ADP-glucose. Reaction R00948. No gene is listed for this step.
4. ADP-glucose => Amylose. Reaction R02421. No gene is listed for this step.
5. Amylose <=> Starch (R02110, EC 2.4.1.18). Catalysed by 1,4-alpha-glucan branching enzyme: T265_01917.

[Reaction sequence 2]
1. Starch => D-Glucose 1-phosphate. Starch + Orthophosphate <=> Amylose + D-Glucose 1-phosphate (R02111, EC 2.4.1.1). Catalysed by glycogen phosphorylase: T265_00887, T265_03696, T265_15374; glycogen debranching enzyme: T265_15000.
2. D-Glucose 1-phosphate <=> D-Glucose 6-phosphate (R08639, EC 5.4.2.2). Catalysed by phosphoglucomutase: T265_09883.

[Further reactions]
- D-Glucose => D-Glucose 6-phosphate. ATP + D-Glucose <=> ADP + D-Glucose 6-phosphate (R00299, EC 2.7.1.1). Catalysed by hexokinase: T265_02773, T265_14585.
- D-Glucose 6-phosphate => D-Glucose. D-Glucose 6-phosphate + H2O <=> D-Glucose + Orthophosphate (R00303, EC 3.1.3.9). Catalysed by glucose-6-phosphatase: T265_13442.
- D-Glucose 6-phosphate <=> D-Fructose 6-phosphate (R00771, EC 5.3.1.9). Catalysed by glucose-6-phosphate isomerase: T265_11949.
- Cellobiose => D-Glucose. Cellobiose + H2O <=> 2 D-Glucose (R00306, EC 3.2.1.21). Catalysed by beta-glucosidase: T265_00237.
- Cellodextrin => Cellobiose + D-Glucose. Cellodextrin + (n-2) H2O <=> (n-2) D-Glucose + Cellobiose (R02887, EC 3.2.1.21). Catalysed by beta-glucosidase: T265_00237.
- Maltose => D-Glucose. Maltose + H2O <=> 2 D-Glucose (R00028, EC 3.2.1.20). Catalysed by lysosomal alpha-glucosidase: T265_03531.
- UDP-glucose => D-Glucose 1-phosphate. UDP-glucose + H2O <=> UMP + D-Glucose 1-phosphate (R00287, EC 3.6.1.9). Catalysed by ectonucleotide pyrophosphatase/phosphodiesterase family member 1/3: T265_04362.
- Sucrose => D-Glucose + D-Fructose. Sucrose + H2O <=> D-Fructose + D-Glucose (R00801, EC 3.2.1.20). Catalysed by lysosomal alpha-glucosidase: T265_03531.
- D-Fructose => D-Fructose 6-phosphate. ATP + D-Fructose <=> ADP + D-Fructose 6-phosphate (R00760, EC 2.7.1.1). Catalysed by hexokinase: T265_02773, T265_14585.
- beta-D-Glucoside => D-Glucose. beta-D-Glucoside + H2O <=> D-Glucose + ROH (R03527, EC 3.2.1.21). Catalysed by beta-glucosidase: T265_00237.

[Other genes on the map]
- T265_00750: hypothetical protein [K15779; EC 5.4.2.2, 5.4.2.7]

[Compounds on the reference map, across all species]
UDP-glucose; D-Glucose; D-Fructose 6-phosphate; Sucrose; D-Glucose 6-phosphate; D-Fructose; D-Glucose 1-phosphate; Cellobiose; Maltose; Isomaltose; Starch; Dextran; GDP-glucose; ADP-glucose; CDP-glucose; beta-D-Glucose 1-phosphate; alpha,alpha'-Trehalose 6-phosphate; Amylose; Dextrin; Cellulose; beta-D-Glucoside; 1,3-beta-D-Glucan; Cyclomaltodextrin; alpha,alpha-Trehalose; alpha-D-Glucose 1,6-bisphosphate; Levanbiose; Cellodextrin; Maltodextrin; Sucrose 6'-phosphate; Maltose 6'-phosphate; (2,1-beta-D-Fructosyl)n; 6-Phospho-beta-D-glucosyl-(1,4)-D-glucose; 3-Ketosucrose; Levan; 1-alpha-D-[(1->4)-alpha-D-Glucosyl](n-1)-alpha-D-glucopyranoside; Sucrose 6-phosphate; alpha-Maltose 1-phosphate

Name of this pathway: Starch and sucrose metabolism - Opisthorchis viverrini (Southeast Asian liver fluke)
KEGG pathway ovi00500
Class: Metabolism > Carbohydrate metabolism

[Modules complete in this genome]
- Glycogen degradation, glycogen => glucose-6P (M00855)
- Glycogen biosynthesis, glucose-1P => glycogen/starch (M00854)

[Related pathways]
- Glycolysis / Gluconeogenesis; Amino sugar and nucleotide sugar metabolism
